Lyases: aTP-independent chelatases (EC 4.98) in the metabolic network maranas_iMA945 of Salmonella typhimurium (strain LT2 / SGSC1412 / ATCC 700720)

- Ferrochelatase (FCLT): protoporphyrin IX + Fe(2+) => heme b + 2 H(+) [cytoplasm]. Genes: hemH. EC 4.98.1.1
